A KEGG organism pathway
Organism: Pectobacterium polaris (Prokaryotes > Bacteria > Enterobacteria > Pectobacterium)
Genes are placed on KEGG's reference pathway by orthology. The organism may not use every step.
Only part of this genome's gene assignments is listed here.

Reactions:
- 2,5-Dichloro-carboxymethylenebut-2-en-4-olide => 2,5-Dichloro-4-oxohex-2-enedioate. 2,5-Dichloro-carboxymethylenebut-2-en-4-olide + H2O <=> 2,5-Dichloro-4-oxohex-2-enedioate (R06835, EC 3.1.1.45). Catalysed by carboxymethylenebutenolidase: BJK05_17440.
- Chloroacetic acid => Glycolate. Chloroacetic acid + H2O <=> Glycolate + Hydrochloric acid (R05287, EC 3.8.1.2). Catalysed by 2-haloacid dehalogenase: BJK05_13725.
- cis-2-Chloro-4-carboxymethylenebut-2-en-1,4-olide => 2-Chloromaleylacetate. cis-2-Chloro-4-carboxymethylenebut-2-en-1,4-olide + H2O <=> 2-Chloromaleylacetate (R05511, EC 3.1.1.45). Catalysed by carboxymethylenebutenolidase: BJK05_17440.
- trans-4-Carboxymethylenebut-2-en-4-olide => 2-Maleylacetate. trans-4-Carboxymethylenebut-2-en-4-olide + H2O <=> 2-Maleylacetate (R06838, EC 3.1.1.45). Catalysed by carboxymethylenebutenolidase: BJK05_17440.
- cis-4-Carboxymethylenebut-2-en-4-olide => 2-Maleylacetate. cis-4-Carboxymethylenebut-2-en-4-olide + H2O <=> 2-Maleylacetate (R03893, EC 3.1.1.45). Catalysed by carboxymethylenebutenolidase: BJK05_17440.
- Protoanemonin => cis-Acetylacrylate. Protoanemonin + H2O <=> cis-Acetylacrylate (R05510, EC 3.1.1.45). Catalysed by carboxymethylenebutenolidase: BJK05_17440.
- 2,3,5-Trichlorodienelactone => 2,3,5-Trichloromaleylacetate. 2,3,5-Trichlorodienelactone + H2O <=> 2,3,5-Trichloromaleylacetate (R09136, EC 3.1.1.45). Catalysed by carboxymethylenebutenolidase: BJK05_17440.

Name of this pathway: Chlorocyclohexane and chlorobenzene degradation - Pectobacterium polaris
KEGG pathway ppoa00361
Class: Metabolism > Xenobiotics biodegradation and metabolism
